Organism: Setaria italica
Source: MapMan bin assignment (PLAZA 5.0)

Genes assigned to this bin (2):
- Seita.7G176000
- Seita.9G207500

MapMan bin: Cell wall organisation > cutin and suberin > export > suberin/cutin lipid exporter (DSO)
Identifier: 21.9.4.1
Parent bin: Cell wall organisation > cutin and suberin > export
